Aminobenzoate degradation - Mucilaginibacter gossypii
KEGG pathway mgos00627
Organism: Mucilaginibacter gossypii (Prokaryotes > Bacteria > Bacteroidota > Mucilaginibacter)
The steps and any description are KEGG's general ones. This genome's genes are matched to them by orthology.
Class: Metabolism > Xenobiotics biodegradation and metabolism

Reactions
* Benzoyl phosphate => Benzoate. Benzoyl phosphate + H2O <=> Benzoate + Orthophosphate (R01421, EC 3.6.1.7). Catalysed by acylphosphatase: DIU38_021325.
* Phenol => 4-Hydroxybenzoate. 4-Hydroxybenzoate <=> Phenol + CO2 (R01238, EC 4.1.1.61). Catalysed by flavin prenyltransferase: DIU38_010820.
* Benzamide => Benzoate. Benzamide + H2O <=> Benzoate + Ammonia (R05590, EC 3.5.1.4). Catalysed by amidase: DIU38_001940.
